Organism: Selaginella moellendorffii
Source: MapMan bin assignment (PLAZA 5.0)

Genes assigned to this bin (2):
- SMO203G0025
- SMO327G0045

MapMan bin: Carbohydrate metabolism > starch metabolism > degradation > maltose metabolism > cytosolic glucanotransferase (DPE2)
Identifier: 3.2.3.5.1
Parent bin: Carbohydrate metabolism > starch metabolism > degradation > maltose metabolism
